MapMan bin: Amino acid metabolism > biosynthesis
Species: Selaginella moellendorffii
Database: MapMan bin assignment (PLAZA 5.0)
Identifier: 4.1
Parent bin: Amino acid metabolism
Child terms with annotated genes: Amino acid metabolism > biosynthesis > glutamate family (39); Amino acid metabolism > biosynthesis > aspartate family (55); Amino acid metabolism > biosynthesis > pyruvate family (16); Amino acid metabolism > biosynthesis > serine family (13); Amino acid metabolism > biosynthesis > shikimate family (24)

Amino acid metabolism > biosynthesis > glutamate family (39):
- SMO116G0475
- SMO367G0933
- SMO143G0205
- SMO134G0192
- SMO298G0018
- SMO164G0151
- SMO119G0424
- SMO271G0065
- SMO137G0105
- SMO196G0217
- SMO119G0079
- SMO116G0259
- SMO137G0061
- SMO179G0001
- SMO292G0005
- SMO146G0343
- SMO119G0194
- SMO337G0103
- SMO298G0050
- SMO170G0053
- SMO364G0042
- SMO119G0352
- SMO343G0150
- SMO348G0004
- SMO356G0699
- SMO364G0053
- SMO119G0521
- SMO356G0518
- SMO353G0234
- SMO116G0394
- SMO164G0227
- SMO347G0094
- SMO308G0039
- SMO163G0034
- SMO269G0016
- SMO116G0226
- SMO116G0247
- SMO274G0061
- SMO356G0112

Amino acid metabolism > biosynthesis > aspartate family (55):
SMO111G0129, SMO114G0088, SMO116G0031, SMO116G0240, SMO116G0473, SMO116G0476, SMO117G0009, SMO117G0208, SMO118G0217, SMO118G0282, SMO119G0035, SMO144G0016, SMO146G0056, SMO147G0350, SMO164G0037, SMO169G0200, SMO172G0224, SMO217G0008, SMO217G0013, SMO228G0177, SMO231G0001, SMO239G0205, SMO269G0004, SMO269G0009, SMO270G0088,
SMO298G0030, SMO301G0008, SMO301G0021, SMO301G0051, SMO304G0118, SMO306G0037, SMO340G0029, SMO340G0152, SMO340G0231, SMO347G0239, SMO347G0468, SMO347G0499, SMO347G0548, SMO351G0107, SMO351G0181, SMO351G0575, SMO356G0232, SMO356G0408, SMO356G0428, SMO356G0618, SMO356G0698, SMO358G0226, SMO358G0576, SMO361G0245, SMO361G0819,
SMO364G0385, SMO365G0073, SMO367G0464, SMO367G0635, SMO367G1060

Amino acid metabolism > biosynthesis > pyruvate family (16):
- SMO304G0118
- SMO201G0043
- SMO361G0819
- SMO169G0200
- SMO301G0008
- SMO235G0067
- SMO347G0250
- SMO361G0245
- SMO118G0217
- SMO367G1060
- SMO200G0184
- SMO298G0030
- SMO274G0039
- SMO270G0088
- SMO117G0231
- SMO306G0037

Amino acid metabolism > biosynthesis > serine family (13):
- SMO137G0330
- SMO358G0382
- SMO134G0076
- SMO137G0006
- SMO356G0754
- SMO134G0082
- SMO259G0019
- SMO143G0071
- SMO143G0251
- SMO196G0181
- SMO143G0050
- SMO137G0315
- SMO118G0403

Amino acid metabolism > biosynthesis > shikimate family (24):
- SMO111G0012
- SMO119G0070
- SMO119G0331
- SMO119G0369
- SMO134G0032
- SMO134G0052
- SMO137G0336
- SMO143G0126
- SMO143G0169
- SMO143G0312
- SMO146G0105
- SMO163G0046
- SMO203G0062
- SMO228G0049
- SMO228G0080
- SMO347G0026
- SMO351G0089
- SMO351G0219
- SMO351G0378
- SMO353G0193
- SMO356G0756
- SMO358G0613
- SMO364G0619
- SMO364G0791
